Pathway: Terpenoid backbone biosynthesis - Rhodococcus rhodochrous
KEGG pathway rrt00900
Organism: Rhodococcus rhodochrous (Prokaryotes > Bacteria > Actinomycetota > Rhodococcus)
Genes are placed on KEGG's reference pathway by orthology. The organism may not use every step.
Class: Metabolism > Metabolism of terpenoids and polyketides

Terpenoids, also known as isoprenoids, are a large class of natural products consisting of isoprene (C5) units. There are two biosynthetic pathways, the mevalonate pathway and the non-mevalonate pathway or the MEP/DOXP pathway, for the terpenoid building blocks: isopentenyl diphosphate (IPP) and dimethylallyl diphosphate (DMAPP). The action of prenyltransferases then generates higher-order building blocks: geranyl diphosphate (GPP), farsenyl diphosphate (FPP), and geranylgeranyl diphosphate (GGPP), which are the precursors of monoterpenoids (C10), sesquiterpenoids (C15), and diterpenoids (C20), respectively. Condensation of these building blocks gives rise to the precursors of sterols (C30) and carotenoids (C40). The MEP/DOXP pathway is absent in higher animals and fungi, but in green plants the MEP/DOXP and mevalonate pathways co-exist in separate cellular compartments. The MEP/DOXP pathway, operating in the plastids, is responsible for the formation of essential oil monoterpenes and linalyl acetate, some sesquiterpenes, diterpenes, and carotenoids and phytol. The mevalonate pathway, operating in the cytosol, gives rise to triterpenes, sterols, and most sesquiterpenes.

C5 isoprenoid biosynthesis, non-mevalonate pathway (module M00096, complete in this genome)
1) D-Glyceraldehyde 3-phosphate + Pyruvate <=> 1-Deoxy-D-xylulose 5-phosphate. Pyruvate + D-Glyceraldehyde 3-phosphate <=> 1-Deoxy-D-xylulose 5-phosphate + CO2 (R05636, EC 2.2.1.7). Catalysed by 1-deoxy-D-xylulose-5-phosphate synthase: dxs_1 (4535765_02085).
2) 1-Deoxy-D-xylulose 5-phosphate => 2-C-Methyl-D-erythritol 4-phosphate. 2-C-Methyl-D-erythritol 4-phosphate + NADP+ <=> 1-Deoxy-D-xylulose 5-phosphate + NADPH + H+ (R05688, EC 1.1.1.267). Catalysed by 1-deoxy-D-xylulose-5-phosphate reductoisomerase: dxr (4535765_01937).
3) 2-C-Methyl-D-erythritol 4-phosphate => 4-(Cytidine 5'-diphospho)-2-C-methyl-D-erythritol. 2-C-Methyl-D-erythritol 4-phosphate + CTP <=> 4-(Cytidine 5'-diphospho)-2-C-methyl-D-erythritol + Diphosphate (R05633, EC 2.7.7.60). Catalysed by 2-C-methyl-D-erythritol 4-phosphate cytidylyltransferase: ispD (4535765_00549).
4) 4-(Cytidine 5'-diphospho)-2-C-methyl-D-erythritol => 2-Phospho-4-(cytidine 5'-diphospho)-2-C-methyl-D-erythritol. 4-(Cytidine 5'-diphospho)-2-C-methyl-D-erythritol + ATP <=> 2-Phospho-4-(cytidine 5'-diphospho)-2-C-methyl-D-erythritol + ADP (R05634, EC 2.7.1.148). Catalysed by 4-diphosphocytidyl-2-C-methyl-D-erythritol kinase: ispE (4535765_01097).
5) 2-Phospho-4-(cytidine 5'-diphospho)-2-C-methyl-D-erythritol => 2-C-Methyl-D-erythritol 2,4-cyclodiphosphate. 2-Phospho-4-(cytidine 5'-diphospho)-2-C-methyl-D-erythritol <=> 2-C-Methyl-D-erythritol 2,4-cyclodiphosphate + CMP (R05637, EC 4.6.1.12). Catalysed by 2-C-methyl-D-erythritol 2,4-cyclodiphosphate synthase: ispF (4535765_00550).
6) 2-C-Methyl-D-erythritol 2,4-cyclodiphosphate => 1-Hydroxy-2-methyl-2-butenyl 4-diphosphate. 2-C-Methyl-D-erythritol 2,4-cyclodiphosphate + 2 Reduced ferredoxin <=> 1-Hydroxy-2-methyl-2-butenyl 4-diphosphate + H2O + 2 Oxidized ferredoxin (R08689, EC 1.17.7.1). Catalysed by (E)-4-hydroxy-3-methylbut-2-enyl-diphosphate synthase: ispG (4535765_01939). Alternatively: 1-Hydroxy-2-methyl-2-butenyl 4-diphosphate + H2O + Oxidized flavodoxin <=> 2-C-Methyl-D-erythritol 2,4-cyclodiphosphate + Reduced flavodoxin (R10859, EC 1.17.7.3). Catalysed by (E)-4-hydroxy-3-methylbut-2-enyl-diphosphate synthase: ispG.
7) 1-Hydroxy-2-methyl-2-butenyl 4-diphosphate => Isopentenyl diphosphate. 1-Hydroxy-2-methyl-2-butenyl 4-diphosphate + 2 Reduced ferredoxin + 2 H+ <=> Isopentenyl diphosphate + 2 Oxidized ferredoxin + H2O (R05884, EC 1.17.7.4). Catalysed by 4-hydroxy-3-methylbut-2-en-1-yl diphosphate reductase: ispH (4535765_01189).
8) Isopentenyl diphosphate <=> Dimethylallyl diphosphate (R01123, EC 5.3.3.2). Catalysed by isopentenyl-diphosphate Delta-isomerase: idi (4535765_00119).

C10-C20 isoprenoid biosynthesis, bacteria (module M00364, complete in this genome)
1) Dimethylallyl diphosphate + Isopentenyl diphosphate => Geranyl diphosphate. Dimethylallyl diphosphate + Isopentenyl diphosphate <=> Diphosphate + Geranyl diphosphate (R01658, EC 2.5.1.1). Catalysed by geranylgeranyl diphosphate synthase, type I: crtE (4535765_02985).
2) Geranyl diphosphate + Isopentenyl diphosphate => trans,trans-Farnesyl diphosphate. Geranyl diphosphate + Isopentenyl diphosphate <=> Diphosphate + trans,trans-Farnesyl diphosphate (R02003, EC 2.5.1.10). Catalysed by geranylgeranyl diphosphate synthase, type I: crtE.
3) trans,trans-Farnesyl diphosphate + Isopentenyl diphosphate => Geranylgeranyl diphosphate. trans,trans-Farnesyl diphosphate + Isopentenyl diphosphate <=> Diphosphate + Geranylgeranyl diphosphate (R02061, EC 2.5.1.29). Catalysed by geranylgeranyl diphosphate synthase, type I: crtE.

Further reactions
- Acetyl-CoA <=> Acetoacetyl-CoA. 2 Acetyl-CoA <=> CoA + Acetoacetyl-CoA (R00238, EC 2.3.1.16, 2.3.1.9). Catalysed by acetyl-CoA C-acetyltransferase: fadA_2 (4535765_00408), thlA_1 (4535765_00618), 4535765_00655, 4535765_01102, thlA_2 (4535765_01620), 4535765_01715, fadI (4535765_04197), 4535765_04315, thlA_3 (4535765_04370), bktB (4535765_04608), catF (4535765_04725).
- Geranyl diphosphate + Isopentenyl diphosphate => 2-cis,6-trans-Farnesyl diphosphate. Geranyl diphosphate + Isopentenyl diphosphate <=> 2-cis,6-trans-Farnesyl diphosphate + Diphosphate (R08528, EC 2.5.1.68). Catalysed by short-chain Z-isoprenyl diphosphate synthase: 4535765_01169.
- 1-Hydroxy-2-methyl-2-butenyl 4-diphosphate => Dimethylallyl diphosphate. Dimethylallyl diphosphate + 2 Oxidized ferredoxin + H2O <=> 1-Hydroxy-2-methyl-2-butenyl 4-diphosphate + 2 Reduced ferredoxin + 2 H+ (R08210, EC 1.17.7.4). Catalysed by 4-hydroxy-3-methylbut-2-en-1-yl diphosphate reductase: ispH.
- trans,trans-Farnesyl diphosphate => di-trans,poly-cis-Undecaprenyl diphosphate. trans,trans-Farnesyl diphosphate + 8 Isopentenyl diphosphate <=> di-trans,poly-cis-Undecaprenyl diphosphate + 8 Diphosphate (R06447, EC 2.5.1.31). Catalysed by undecaprenyl diphosphate synthase: uppS (4535765_03094).

Compounds on the reference map, across all species
Pyruvate; Acetyl-CoA; D-Glyceraldehyde 3-phosphate; Isopentenyl diphosphate; Dimethylallyl diphosphate; Acetoacetyl-CoA; Geranyl diphosphate; Geranylgeranyl diphosphate; (S)-3-Hydroxy-3-methylglutaryl-CoA; (R)-Mevalonate; trans,trans-Farnesyl diphosphate; (R)-5-Phosphomevalonate; (2E,6E)-Farnesol; (R)-5-Diphosphomevalonate; all-trans-Hexaprenyl diphosphate; cis-1,4-Polyisoprene; 2-trans,6-trans-Farnesal; all-trans-Nonaprenyl diphosphate; all-trans-Octaprenyl diphosphate; all-trans-Heptaprenyl diphosphate; all-trans-Pentaprenyl diphosphate; Protein C-terminal S-farnesyl-L-cysteine; di-trans,poly-cis-Undecaprenyl diphosphate; Protein C-terminal S-farnesyl-L-cysteine methyl ester; Phytyl diphosphate; ditrans,polycis-Polyprenyl diphosphate; Polyprenol; 2-C-Methyl-D-erythritol 4-phosphate; 4-(Cytidine 5'-diphospho)-2-C-methyl-D-erythritol; 2-Phospho-4-(cytidine 5'-diphospho)-2-C-methyl-D-erythritol; 1-Deoxy-D-xylulose 5-phosphate; 2-C-Methyl-D-erythritol 2,4-cyclodiphosphate; 1-Hydroxy-2-methyl-2-butenyl 4-diphosphate; Isoprene; 2-cis,6-trans-Farnesyl diphosphate; all-trans-Decaprenyl diphosphate; trans,octacis-Decaprenyl diphosphate; Farnesylcysteine; 2-cis,6-cis-Farnesyl diphosphate; tritrans,heptacis-Undecaprenyl diphosphate; trans,polycis-Polyprenyl diphosphate; S-Farnesyl protein; trans,trans-Farnesyl phosphate; Isopentenyl phosphate; (R)-Mevalonate 3-phosphate; (R)-Mevalonate 3,5-bisphosphate; trans-Anhydromevalonate 5-phosphate

Modules complete in this genome
- C10-C20 isoprenoid biosynthesis, bacteria (M00364)
- C10-C20 isoprenoid biosynthesis, archaea (M00365)
- C5 isoprenoid biosynthesis, non-mevalonate pathway (M00096)

Related pathways
- Glycolysis / Gluconeogenesis; Steroid biosynthesis; Ubiquinone and other terpenoid-quinone biosynthesis; Cysteine and methionine metabolism; Carotenoid biosynthesis
